Alanine, aspartate and glutamate metabolism in Planktothrix mougeotii
Subsystem of Planktothrix_mougeotii_NIVA-CYA_405_net_KBase_model (jackmeersman/ComputationalBiologyResearch), a genome-scale metabolic model of Planktothrix mougeotii. It holds 17 reactions and 28 genes.
The model file names no subsystems; reactions are grouped by the subsystem or pathway that their identifiers have in BiGG, VMH, KEGG or MetaCyc, so a group may be only a fragment of its pathway.

- H2O + NADP + 4-Oxobutanoate → NADPH + Succinate + 2 H+ in the cytosol_0. Succinate-semialdehyde:NADP+ oxidoreductase (EC 1.2.1.16, 1.2.1.79), encoded by kb|g.215939.CDS.1339.
- 2 H2O + NAD + 1-Pyrroline-5-carboxylate ⇌ NADH + L-Glutamate + H+ in the cytosol_0. S 1 pyrroline 5 carboxylate NAD oxidoreductase (EC 1.5.1.12), encoded by kb|g.215939.CDS.1955.
- L-Glutamine + D-fructose-6-phosphate ⇌ L-Glutamate + D-Glucosamine phosphate in the cytosol_0. L glutamine D fructose 6 phosphate isomerase deaminating (EC 2.6.1.16), encoded by kb|g.215939.CDS.4252.
- H2O + NAD + L-Glutamate ⇌ NADH + NH3 + 2-Oxoglutarate + H+ in the cytosol_0. L-Glutamate:NAD+ oxidoreductase (deaminating) (EC 1.4.1.2, 1.4.1.3, 1.4.1.4), encoded by kb|g.215939.CDS.1958.
- H2O + NADP + L-Glutamate ⇌ NADPH + NH3 + 2-Oxoglutarate + H+ in the cytosol_0. L-Glutamate:NADP+ oxidoreductase (deaminating) (EC 1.4.1.3, 1.4.1.4), encoded by kb|g.215939.CDS.1958.
- 2-Oxoglutarate + L-Aspartate ⇌ L-Glutamate + Oxaloacetate in the cytosol_0. L-Aspartate:2-oxoglutarate aminotransferase (EC 2.6.1.1), encoded by kb|g.215939.CDS.1460 or kb|g.215939.CDS.718 or kb|g.215939.CDS.4203 or kb|g.215939.CDS.2032 or kb|g.215939.CDS.5054.
- ATP + NH3 + L-Glutamate → ADP + Phosphate + L-Glutamine + H+ in the cytosol_0. L-Glutamate:ammonia ligase (ADP-forming) (EC 6.3.1.2), encoded by kb|g.215939.CDS.3429.
- H2O + ATP + L-Aspartate + L-Glutamine → PPi + AMP + L-Glutamate + 2 H+ + L-Asparagine in the cytosol_0. L-aspartate:L-glutamine amido-ligase (AMP-forming) (EC 6.3.5.4), encoded by kb|g.215939.CDS.5032.
- NADP + 2 L-Glutamate ⇌ NADPH + 2-Oxoglutarate + L-Glutamine + H+ in the cytosol_0. L-Glutamate:NADP+ oxidoreductase (transaminating) (EC 1.4.1.13), encoded by (kb|g.215939.CDS.1686) and (kb|g.215939.CDS.560).
- H2O + L-Glutamine → NH3 + L-Glutamate in the cytosol_0. L-Glutamine amidohydrolase (EC 3.5.1.2, 3.5.1.38, 6.3.5.4), encoded by ((kb|g.215939.CDS.1190)) or ((kb|g.215939.CDS.1010 or kb|g.215939.CDS.1098)).
- H2O + L-Asparagine → NH3 + L-Aspartate in the cytosol_0. L-Asparagine amidohydrolase (EC 3.5.1.1, 3.5.1.38), encoded by kb|g.215939.CDS.802.
- H2O + O2 + L-Aspartate → NH3 + H2O2 + Oxaloacetate in the cytosol_0. L-Aspartic acid:oxygen oxidoreductase (deaminating) (EC 1.4.3.16, 1.4.3.2), encoded by kb|g.215939.CDS.5097 or kb|g.215939.CDS.1773.
- ATP + L-Aspartate + Citrulline ⇌ PPi + AMP + 2 H+ + L-Argininosuccinate in the cytosol_0. L-Citrulline:L-aspartate ligase (AMP-forming) (EC 6.3.4.5), encoded by kb|g.215939.CDS.788.
- L-Argininosuccinate ⇌ L-Arginine + Fumarate in the cytosol_0. 2 Nomega L argininosuccinate arginine lyase fumarate forming (EC 4.3.2.1), encoded by kb|g.215939.CDS.1350 or kb|g.215939.CDS.2888 or kb|g.215939.CDS.847 or kb|g.215939.CDS.3760 or kb|g.215939.CDS.3768 or kb|g.215939.CDS.1298.
- H2O + NAD + 4-Oxobutanoate → NADH + Succinate + 2 H+ in the cytosol_0. Succinate-semialdehyde:NAD+ oxidoreductase (EC 1.2.1.16, 1.2.1.24), encoded by kb|g.215939.CDS.1339.
- H2O + 2 ATP + CO2 + NH3 ⇌ 2 ADP + Phosphate + 3 H+ + Carbamoylphosphate in the cytosol_0. Carbon dioxide ammonia ligase ADP forming carbamate phosphorylating (EC 6.3.4.16, 6.3.4.16-), encoded by kb|g.215939.CDS.1084.
- H2O + NAD + L-Alanine ⇌ NADH + NH3 + Pyruvate + H+ in the cytosol_0. L-Alanine:NAD+ oxidoreductase (deaminating) (EC 1.4.1.1), encoded by kb|g.215939.CDS.3661.

Genes: kb|g.215939.CDS.1339, kb|g.215939.CDS.5097, kb|g.215939.CDS.1773, kb|g.215939.CDS.5032, kb|g.215939.CDS.1350, kb|g.215939.CDS.2888, kb|g.215939.CDS.847, kb|g.215939.CDS.3760, kb|g.215939.CDS.3768, kb|g.215939.CDS.1298, kb|g.215939.CDS.4252, kb|g.215939.CDS.1955, kb|g.215939.CDS.1958, kb|g.215939.CDS.3429, kb|g.215939.CDS.1084, kb|g.215939.CDS.1190, kb|g.215939.CDS.1010, kb|g.215939.CDS.1098, kb|g.215939.CDS.3661, kb|g.215939.CDS.1460, kb|g.215939.CDS.718, kb|g.215939.CDS.4203, kb|g.215939.CDS.2032, kb|g.215939.CDS.5054, kb|g.215939.CDS.788, kb|g.215939.CDS.1686, kb|g.215939.CDS.560, kb|g.215939.CDS.802